Predicted complex LRRCC1-MYH7B-SLC25A31
Organism: Homo sapiens
Complex Portal accession: CPX-16776

Components:
1. MYH7B (Myosin-7B, UniProt A7E2Y1)
2. LRRCC1 (Leucine-rich repeat and coiled-coil domain-containing protein 1, UniProt Q9C099)
3. SLC25A31 (ADP/ATP translocase 4, UniProt Q9H0C2)

hu.MAP: huMAP3_08263.1
Evidence: machine learning method evidence used in automatic assertion (ECO:0008004)